L-phenylalanine degradation in Ixodes ricinus

Class: Amino-acid degradation. Proteins placed by automatic annotation (unreviewed entries).

Sub-pathway: acetoacetate and fumarate from L-phenylalanine
Step 1 of 6: phenylalanine 4-monooxygenase (EC 1.14.16.1). Genes: A0A0K8R412, A0A131Y0E1
  (6R)-L-erythro-5,6,7,8-tetrahydrobiopterin + L-phenylalanine + O2 = (4aS,6R)-4a-hydroxy-L-erythro-5,6,7,8-tetrahydrobiopterin + L-tyrosine [RHEA:20273]
Step 2 of 6: tyrosine transaminase (EC 2.6.1.5); aromatic-amino-acid transaminase (EC 2.6.1.57). Genes: A0A0K8R4M3
  L-tyrosine + 2-oxoglutarate = 3-(4-hydroxyphenyl)pyruvate + L-glutamate [RHEA:15093]
Step 4 of 6: homogentisate 1,2-dioxygenase (EC 1.13.11.5). Genes: V5I0N5, A0A0K8RJ82, A0A131Y425
  homogentisate + O2 = 4-maleylacetoacetate + H(+) [RHEA:15449]
Step 5 of 6: maleylacetoacetate isomerase (EC 5.2.1.2). Genes: V5HSD9, V5HT59, V5HXF0, A0A0K8RAT4, A0A0K8RFZ1, A0A0K8RR56, A0A131Y639, A0A131Y664
  4-maleylacetoacetate = 4-fumarylacetoacetate [RHEA:14817]
Step 5 of 6: maleylacetoacetate isomerase (EC 5.2.1.2); glutathione transferase (EC 2.5.1.18). Genes: V5HIA5, A0A0K8RHM9
  4-maleylacetoacetate = 4-fumarylacetoacetate [RHEA:14817]
  RX + glutathione = an S-substituted glutathione + a halide anion + H(+) [RHEA:16437]
Step 6 of 6: fumarylacetoacetase (EC 3.7.1.2). Genes: V5GES3, V5HI57, A0A0K8RQD2, A0A131XZI7
  4-fumarylacetoacetate + H2O = acetoacetate + fumarate + H(+) [RHEA:10244]
